S-adenosylmethioninamine biosynthesis in Fusarium pseudograminearum CS3096

Class: Amine and polyamine biosynthesis. Proteins placed by automatic annotation (unreviewed entries).

Other members. Genes: FPSE_07317 (K3UKA4)
